A KEGG organism pathway
Organism: Mesorhizobium australicum (Prokaryotes > Bacteria > Alphaproteobacteria > Mesorhizobium)
Genes are placed on KEGG's reference pathway by orthology. The organism may not use every step.
Only part of this genome's gene assignments is listed here.

[Reaction sequence 1 (genes listed for only part of it)]
1) D-Erythrose 4-phosphate <=> 4-Phospho-D-erythronate. Reaction R01825.
2) 4-Phospho-D-erythronate <=> 2-Oxo-3-hydroxy-4-phosphobutanoate. Reaction R04210.
3) 2-Oxo-3-hydroxy-4-phosphobutanoate <=> O-Phospho-4-hydroxy-L-threonine. O-Phospho-4-hydroxy-L-threonine + 2-Oxoglutarate <=> 2-Oxo-3-hydroxy-4-phosphobutanoate + L-Glutamate (R05085, EC 2.6.1.52). Catalysed by phosphoserine aminotransferase: Mesau_01342.
4) O-Phospho-4-hydroxy-L-threonine => 2-Amino-3-oxo-4-phosphonooxybutyrate. O-Phospho-4-hydroxy-L-threonine + NAD+ <=> 2-Amino-3-oxo-4-phosphonooxybutyrate + NADH + H+ (R05681, EC 1.1.1.262). Catalysed by 4-hydroxythreonine-4-phosphate dehydrogenase: Mesau_04798.
5) 2-Amino-3-oxo-4-phosphonooxybutyrate => 3-Amino-2-oxopropyl phosphate. 2-Amino-3-oxo-4-phosphonooxybutyrate <=> 3-Amino-2-oxopropyl phosphate + CO2 (R07406, EC 1.1.1.262). Catalysed by 4-hydroxythreonine-4-phosphate dehydrogenase: Mesau_04798.
6) 3-Amino-2-oxopropyl phosphate => Pyridoxine phosphate. 3-Amino-2-oxopropyl phosphate + 1-Deoxy-D-xylulose 5-phosphate <=> Pyridoxine phosphate + Orthophosphate + 2 H2O (R05838, EC 2.6.99.2). Catalysed by pyridoxine 5-phosphate synthase: Mesau_03517.
7) Pyridoxine phosphate => Pyridoxal phosphate. Pyridoxine phosphate + Oxygen <=> Hydrogen peroxide + Pyridoxal phosphate (R00278, EC 1.4.3.5). Catalysed by pyridoxamine 5'-phosphate oxidase: Mesau_05137.

[Further reactions]
* O-Phospho-4-hydroxy-L-threonine => 4-Hydroxy-L-threonine. O-Phospho-4-hydroxy-L-threonine + H2O <=> 4-Hydroxy-L-threonine + Orthophosphate (R05086, EC 4.2.3.1). Catalysed by threonine synthase: Mesau_05089.
* Pyridoxine <=> Pyridoxal. Pyridoxine + NADP+ <=> Pyridoxal + NADPH + H+ (R01708, EC 1.1.1.65). Catalysed by pyridoxine 4-dehydrogenase: Mesau_02991.
* Pyridoxal => Pyridoxal phosphate. ATP + Pyridoxal <=> ADP + Pyridoxal phosphate (R00174, EC 2.7.1.35). Catalysed by pyridoxine kinase: Mesau_01179.
* Pyridoxal <=> 4-Pyridoxolactone. Pyridoxal + NAD+ <=> 4-Pyridoxolactone + NADH + H+ (R01707, EC 1.1.1.107). Catalysed by pyridoxal 4-dehydrogenase: Mesau_02096.
* 4-Pyridoxolactone => 4-Pyridoxate. 4-Pyridoxolactone + H2O <=> 4-Pyridoxate (R02992, EC 3.1.1.27). Catalysed by 4-pyridoxolactonase: Mesau_02094.
* 4-Pyridoxate => 2-Methyl-3-hydroxy-5-formylpyridine-4-carboxylate. 4-Pyridoxate + Acceptor <=> 2-Methyl-3-hydroxy-5-formylpyridine-4-carboxylate + Reduced acceptor (R02993, EC 1.1.99.42). Catalysed by 4-pyridoxate dehydrogenase: Mesau_02084.
* 2-Methyl-3-hydroxy-5-formylpyridine-4-carboxylate => 3-Hydroxy-2-methylpyridine-4,5-dicarboxylate. 3-Hydroxy-2-methylpyridine-4,5-dicarboxylate + NADH + H+ <=> 2-Methyl-3-hydroxy-5-formylpyridine-4-carboxylate + H2O + NAD+ (R04524, EC 1.2.1.100). Catalysed by 5-formyl-3-hydroxy-2-methylpyridine 4-carboxylic acid 5-dehydrogenase: Mesau_02085.
* 3-Hydroxy-2-methylpyridine-4,5-dicarboxylate => 3-Hydroxy-2-methylpyridine-5-carboxylate. 3-Hydroxy-2-methylpyridine-4,5-dicarboxylate <=> 3-Hydroxy-2-methylpyridine-5-carboxylate + CO2 (R03461, EC 4.1.1.51). Catalysed by 3-hydroxy-2-methylpyridine-4,5-dicarboxylate 4-decarboxylase: Mesau_02083.
* 3-Hydroxy-2-methylpyridine-5-carboxylate => 2-(Acetamidomethylene)succinate. 3-Hydroxy-2-methylpyridine-5-carboxylate + Oxygen + NADH + H+ <=> 2-(Acetamidomethylene)succinate + NAD+ (R03385, EC 1.14.13.242). Catalysed by 2-methyl-3-hydroxypyridine 5-carboxylic acid dioxygenase: Mesau_02080.
* 2-(Acetamidomethylene)succinate => Succinate semialdehyde. 2-(Acetamidomethylene)succinate + 2 H2O <=> Acetate + Succinate semialdehyde + Ammonia + CO2 (R01649, EC 3.5.1.29). Catalysed by 2-(acetamidomethylene)succinate hydrolase: Mesau_02079.
* 3-Hydroxy-2-methylpyridine-5-carboxylate => 2-(Acetamidomethylene)succinate. 3-Hydroxy-2-methylpyridine-5-carboxylate + Oxygen + NADPH + H+ <=> 2-(Acetamidomethylene)succinate + NADP+ (R03386, EC 1.14.13.242). Catalysed by 2-methyl-3-hydroxypyridine 5-carboxylic acid dioxygenase: Mesau_02080.
* Pyridoxine <=> Pyridoxal. Pyridoxine + Oxygen <=> Pyridoxal + Hydrogen peroxide (R01711, EC 1.1.3.12, 1.4.3.5). Catalysed by pyridoxamine 5'-phosphate oxidase: Mesau_05137; pyridoxine 4-oxidase: Mesau_02077.
* Pyridoxine => Pyridoxine phosphate. ATP + Pyridoxine <=> ADP + Pyridoxine phosphate (R01909, EC 2.7.1.35). Catalysed by pyridoxine kinase: Mesau_01179.
* Pyridoxamine phosphate => Pyridoxal phosphate. Pyridoxamine phosphate + H2O + Oxygen <=> Pyridoxal phosphate + Ammonia + Hydrogen peroxide (R00277, EC 1.4.3.5). Catalysed by pyridoxamine 5'-phosphate oxidase: Mesau_05137.
* Pyridoxamine <=> Pyridoxal. Pyridoxamine + H2O + Oxygen <=> Pyridoxal + Ammonia + Hydrogen peroxide (R01710, EC 1.4.3.5). Catalysed by pyridoxamine 5'-phosphate oxidase: Mesau_05137.
* Pyridoxamine <=> Pyridoxal. Pyridoxamine + Pyruvate <=> Pyridoxal + L-Alanine (R01712, EC 2.6.1.30). Catalysed by pyridoxamine---pyruvate transaminase: Mesau_02095.
* Pyridoxamine => Pyridoxamine phosphate. ATP + Pyridoxamine <=> ADP + Pyridoxamine phosphate (R02493, EC 2.7.1.35). Catalysed by pyridoxine kinase: Mesau_01179.

The pathway described above: Vitamin B6 metabolism - Mesorhizobium australicum
KEGG pathway mam00750
Class: Metabolism > Metabolism of cofactors and vitamins
